L-threonine biosynthesis in Pseudotamlana carrageenivorans

Class: Amino-acid biosynthesis. Proteins placed by automatic annotation (unreviewed entries).

Sub-pathway: L-threonine from L-aspartate
Step 1 of 5: aspartate kinase (EC 2.7.2.4). Genes: C1A40_04575 (A0A2I7SFW1), C1A40_08920 (A0A2I7SN21)
  L-aspartate + ATP = 4-phospho-L-aspartate + ADP [RHEA:23776]
Step 1 of 5: aspartate kinase (EC 2.7.2.4); homoserine dehydrogenase (EC 1.1.1.3). Genes: C1A40_09645 (A0A2I7SIH8), C1A40_15200 (A0A2I7SLB1)
  L-aspartate + ATP = 4-phospho-L-aspartate + ADP [RHEA:23776]
  L-homoserine + NAD(+) = L-aspartate 4-semialdehyde + NADH + H(+) [RHEA:15757]
  L-homoserine + NADP(+) = L-aspartate 4-semialdehyde + NADPH + H(+) [RHEA:15761]
Step 2 of 5: aspartate-semialdehyde dehydrogenase (EC 1.2.1.11). Genes: asd (C1A40_07270, A0A2I7SHA9)
  L-aspartate 4-semialdehyde + phosphate + NADP(+) = 4-phospho-L-aspartate + NADPH + H(+) [RHEA:24284]
Step 4 of 5: homoserine kinase (EC 2.7.1.39). Genes: thrB (C1A40_15195, A0A2I7SN81)
  L-homoserine + ATP = O-phospho-L-homoserine + ADP + H(+) [RHEA:13985]
Step 5 of 5: threonine synthase (EC 4.2.3.1). Genes: C1A40_15190 (A0A2I7SLI1)
  O-phospho-L-homoserine + H2O = L-threonine + phosphate [RHEA:10840]
